MapMan bin: Enzyme classification > EC_2 transferases > EC_2.7 transferase transferring phosphorus-containing group
Species: Allium sativum
Database: MapMan bin assignment (PLAZA 5.0)
Identifier: 50.2.7
Parent bin: Enzyme classification > EC_2 transferases

Genes assigned to this bin (681):
Asa0G00151, Asa0G00189, Asa0G00295, Asa0G00373, Asa0G00440, Asa0G00441, Asa0G00444, Asa0G00489, Asa0G00616, Asa0G00638, Asa0G00684, Asa0G00724, Asa0G00837, Asa0G00838, Asa0G00995, Asa0G01056, Asa0G01091, Asa0G01105, Asa0G01106, Asa0G01107, Asa0G01243, Asa0G01399, Asa0G01416, Asa0G01549, Asa0G01598,
Asa0G01660, Asa0G01907, Asa0G02049, Asa0G02321, Asa0G02420, Asa0G02527, Asa0G02573, Asa0G02665, Asa0G02870, Asa0G03005, Asa0G03281, Asa0G03308, Asa0G03424, Asa0G03434, Asa0G03440, Asa0G03495, Asa0G03648, Asa0G03787, Asa0G03825, Asa0G03875, Asa0G03876, Asa0G03921, Asa0G03974, Asa0G04030, Asa0G04068,
Asa0G04271, Asa0G04442, Asa0G04617, Asa0G04619, Asa0G04626, Asa0G04918, Asa0G05016, Asa0G05038, Asa0G05146, Asa0G05241, Asa0G05378, Asa0G05542, Asa0G05640, Asa0G05768, Asa0G05911, Asa1G00047, Asa1G00360, Asa1G00455, Asa1G00498, Asa1G01209, Asa1G01228, Asa1G01229, Asa1G01475, Asa1G01494, Asa1G01507,
Asa1G01546, Asa1G01816, Asa1G01826, Asa1G01994, Asa1G02458, Asa1G02459, Asa1G02673, Asa1G03175, Asa1G03256, Asa1G03258, Asa1G03260, Asa1G03307, Asa1G03376, Asa1G03461, Asa1G03462, Asa1G03465, Asa1G03731, Asa1G03736, Asa1G03753, Asa1G03814, Asa1G03841, Asa1G03877, Asa1G03910, Asa1G03947, Asa1G03949,
Asa1G03952, Asa1G03956, Asa1G04053, Asa1G04078, Asa1G04079, Asa1G04517, Asa1G04723, Asa1G04802, Asa1G04805, Asa1G04839, Asa1G04844, Asa1G04866, Asa2G00104, Asa2G00215, Asa2G00254, Asa2G00763, Asa2G00773, Asa2G00854, Asa2G00856, Asa2G00860, Asa2G00862, Asa2G00865, Asa2G00867, Asa2G00869, Asa2G00870,
Asa2G00876, Asa2G00883, Asa2G00885, Asa2G00888, Asa2G00889, Asa2G00892, Asa2G00902, Asa2G00903, Asa2G00904, Asa2G00952, Asa2G00998, Asa2G01027, Asa2G01097, Asa2G01208, Asa2G01324, Asa2G01428, Asa2G01466, Asa2G01858, Asa2G02006, Asa2G02169, Asa2G02442, Asa2G02466, Asa2G02624, Asa2G02675, Asa2G02716,
Asa2G02971, Asa2G02973, Asa2G03233, Asa2G03244, Asa2G03473, Asa2G03474, Asa2G03480, Asa2G03509, Asa2G03554, Asa2G03945, Asa2G03965, Asa2G03972, Asa2G04019, Asa2G04025, Asa2G04107, Asa2G04130, Asa2G04174, Asa2G04180, Asa2G04282, Asa2G04291, Asa2G04379, Asa2G04380, Asa2G04418, Asa2G04421, Asa2G04437,
Asa2G04438, Asa2G04442, Asa2G04451, Asa2G04619, Asa2G04741, Asa2G04762, Asa2G04854, Asa2G04884, Asa2G04946, Asa2G05242, Asa2G05467, Asa2G05514, Asa2G05525, Asa2G05531, Asa2G05540, Asa2G05661, Asa2G05713, Asa2G05739, Asa2G05769, Asa2G05940, Asa2G05981, Asa2G06078, Asa2G06138, Asa2G06223, Asa2G06266,
Asa2G06529, Asa2G06568, Asa2G06899, Asa2G06950, Asa2G06997, Asa2G07066, Asa2G07247, Asa2G07264, Asa2G07326, Asa2G07332, Asa3G00035, Asa3G00154, Asa3G00201, Asa3G00207, Asa3G00258, Asa3G00349, Asa3G00436, Asa3G00792, Asa3G00881, Asa3G00905, Asa3G00945, Asa3G00974, Asa3G00977, Asa3G00979, Asa3G00986,
Asa3G01007, Asa3G01104, Asa3G01133, Asa3G01189, Asa3G01252, Asa3G01259, Asa3G01452, Asa3G01453, Asa3G01688, Asa3G01736, Asa3G01999, Asa3G02014, Asa3G02090, Asa3G02091, Asa3G02099, Asa3G02100, Asa3G02104, Asa3G02105, Asa3G02604, Asa3G02661, Asa3G02682, Asa3G02686, Asa3G02768, Asa3G02856, Asa3G02884,
Asa3G03182, Asa3G03184, Asa3G03261, Asa3G03446, Asa3G03544, Asa3G03635, Asa3G03636, Asa3G03641, Asa3G03643, Asa3G03724, Asa3G03786, Asa3G03794, Asa3G03875, Asa3G04195, Asa3G04197, Asa3G04258, Asa3G04262, Asa3G04309, Asa3G04874, Asa3G04924, Asa3G05052, Asa3G05108, Asa3G05131, Asa3G05133, Asa4G00018,
Asa4G00478, Asa4G00534, Asa4G00769, Asa4G00774, Asa4G00779, Asa4G00838, Asa4G00841, Asa4G00891, Asa4G00892, Asa4G01015, Asa4G01049, Asa4G01053, Asa4G01295, Asa4G01461, Asa4G01512, Asa4G01928, Asa4G01941, Asa4G02219, Asa4G02220, Asa4G02290, Asa4G02293, Asa4G02294, Asa4G02471, Asa4G02476, Asa4G02493,
Asa4G02516, Asa4G02518, Asa4G02573, Asa4G02608, Asa4G02630, Asa4G02842, Asa4G02942, Asa4G02948, Asa4G03169, Asa4G03239, Asa4G03241, Asa4G03389, Asa4G03390, Asa4G03436, Asa4G03540, Asa4G04002, Asa4G04240, Asa4G04283, Asa4G04504, Asa4G04940, Asa4G04946, Asa4G04953, Asa4G04995, Asa4G05078, Asa4G05130,
Asa4G05404, Asa4G05447, Asa4G05554, Asa4G05579, Asa4G05589, Asa4G05597, Asa4G05681, Asa4G05890, Asa4G05930, Asa4G06052, Asa4G06162, Asa4G06249, Asa4G06316, Asa4G06325, Asa4G06395, Asa4G06483, Asa4G06526, Asa4G06604, Asa5G00172, Asa5G00174, Asa5G00212, Asa5G00216, Asa5G00217, Asa5G00229, Asa5G00327,
Asa5G00335, Asa5G00353, Asa5G00400, Asa5G00401, Asa5G00496, Asa5G00551, Asa5G00609, Asa5G00610, Asa5G00659, Asa5G00666, Asa5G00668, Asa5G00670, Asa5G00671, Asa5G00672, Asa5G00673, Asa5G00678, Asa5G00688, Asa5G00704, Asa5G00708, Asa5G00709, Asa5G00713, Asa5G00931, Asa5G00932, Asa5G01143, Asa5G01144,
Asa5G01145, Asa5G01327, Asa5G01453, Asa5G01493, Asa5G01687, Asa5G01724, Asa5G02009, Asa5G02079, Asa5G02247, Asa5G02282, Asa5G02370, Asa5G02492, Asa5G02590, Asa5G02635, Asa5G02676, Asa5G02887, Asa5G02994, Asa5G03285, Asa5G03353, Asa5G03550, Asa5G04111, Asa5G04114, Asa5G04137, Asa5G04182, Asa5G04220,
Asa5G04330, Asa5G04731, Asa5G04818, Asa5G04846, Asa5G05271, Asa5G05295, Asa5G05377, Asa5G05406, Asa5G05461, Asa5G05494, Asa5G05600, Asa5G05601, Asa5G05683, Asa5G05728, Asa5G06020, Asa5G06071, Asa5G06074, Asa6G00013, Asa6G00014, Asa6G00015, Asa6G00071, Asa6G00356, Asa6G00455, Asa6G00461, Asa6G00531,
Asa6G00539, Asa6G00665, Asa6G00689, Asa6G00733, Asa6G00784, Asa6G00914, Asa6G00940, Asa6G01043, Asa6G01090, Asa6G01143, Asa6G01343, Asa6G01396, Asa6G01397, Asa6G01446, Asa6G01557, Asa6G01564, Asa6G01575, Asa6G01579, Asa6G01698, Asa6G01754, Asa6G02032, Asa6G02051, Asa6G02200, Asa6G02219, Asa6G02249,
Asa6G02310, Asa6G02388, Asa6G02505, Asa6G02609, Asa6G02753, Asa6G02818, Asa6G02832, Asa6G02833, Asa6G02845, Asa6G02866, Asa6G02896, Asa6G02987, Asa6G03179, Asa6G03313, Asa6G03390, Asa6G03398, Asa6G03443, Asa6G03468, Asa6G03582, Asa6G03669, Asa6G03676, Asa6G03836, Asa6G03837, Asa6G03847, Asa6G03881,
Asa6G03882, Asa6G03917, Asa6G03959, Asa6G04073, Asa6G04157, Asa6G04180, Asa6G04326, Asa6G04373, Asa6G04374, Asa6G04473, Asa6G04494, Asa6G04502, Asa6G04509, Asa6G04510, Asa6G04533, Asa6G04637, Asa6G04678, Asa6G04684, Asa6G04685, Asa6G04744, Asa6G04877, Asa6G04880, Asa6G04910, Asa6G05229, Asa6G05452,
Asa6G05514, Asa6G05583, Asa6G05638, Asa6G05658, Asa6G05740, Asa6G05875, Asa6G06071, Asa6G06831, Asa6G07075, Asa6G07086, Asa7G00046, Asa7G00057, Asa7G00076, Asa7G00199, Asa7G00230, Asa7G00244, Asa7G00245, Asa7G00276, Asa7G00286, Asa7G00322, Asa7G00380, Asa7G00604, Asa7G00644, Asa7G00658, Asa7G00717,
Asa7G00743, Asa7G00786, Asa7G01017, Asa7G01170, Asa7G01390, Asa7G01449, Asa7G01481, Asa7G01565, Asa7G01724, Asa7G01730, Asa7G01782, Asa7G01881, Asa7G01905, Asa7G02052, Asa7G02059, Asa7G02060, Asa7G02129, Asa7G02223, Asa7G02293, Asa7G02339, Asa7G02370, Asa7G02452, Asa7G02490, Asa7G02552, Asa7G02779,
Asa7G02817, Asa7G03038, Asa7G03196, Asa7G03200, Asa7G03207, Asa7G03208, Asa7G03271, Asa7G03339, Asa7G03340, Asa7G03341, Asa7G03342, Asa7G03401, Asa7G03465, Asa7G03475, Asa7G03520, Asa7G03645, Asa7G03698, Asa7G03882, Asa7G03929, Asa7G03987, Asa7G04001, Asa7G04024, Asa7G04241, Asa7G04274, Asa7G04297,
Asa7G04320, Asa7G04335, Asa7G04353, Asa7G04493, Asa7G04653, Asa7G04816, Asa7G04946, Asa7G04991, Asa7G05032, Asa7G05171, Asa7G05178, Asa7G05251, Asa7G05282, Asa7G05305, Asa7G05423, Asa7G05604, Asa7G05656, Asa7G05689, Asa7G05710, Asa7G05748, Asa7G05809, Asa7G05856, Asa7G05883, Asa7G05905, Asa7G05943,
Asa7G06025, Asa7G06095, Asa7G06231, Asa7G06260, Asa7G06273, Asa7G06332, Asa7G06537, Asa7G06558, Asa7G06560, Asa7G06594, Asa7G06606, Asa7G06624, Asa7G06630, Asa7G06704, Asa7G06770, Asa7G06786, Asa7G06794, Asa7G06839, Asa7G06885, Asa7G06895, Asa7G07561, Asa7G07578, Asa7G07590, Asa7G07620, Asa7G07683,
Asa7G07685, Asa7G07703, Asa8G00287, Asa8G00298, Asa8G00374, Asa8G00389, Asa8G00395, Asa8G00409, Asa8G00438, Asa8G00448, Asa8G00628, Asa8G00659, Asa8G00740, Asa8G00741, Asa8G01095, Asa8G01255, Asa8G01261, Asa8G01476, Asa8G01588, Asa8G01798, Asa8G01799, Asa8G01966, Asa8G02074, Asa8G02079, Asa8G02114,
Asa8G02131, Asa8G02247, Asa8G02520, Asa8G02527, Asa8G02553, Asa8G02554, Asa8G02680, Asa8G02774, Asa8G03083, Asa8G03324, Asa8G03799, Asa8G04440, Asa8G04468, Asa8G04531, Asa8G04595, Asa8G04953, Asa8G05084, Asa8G05085, Asa8G05103, Asa8G05189, Asa8G05205, Asa8G05393, Asa8G05625, Asa8G05627, Asa8G05851,
Asa8G05869, Asa8G05931, Asa8G05976, Asa8G06033, Asa8G06057, Asa8G06069
